One subsystem of ecModel_batch (Yeast-Species-GEMs, ec_Schizosaccharomyces_pombe_GEM), a genome-scale metabolic model of Schizosaccharomyces pombe: 6 reactions and 2 genes.

- 2 acetyl-CoA + 3.0864e-07 prot_Q9UQW6 → acetoacetyl-CoA + coenzyme A in the cytoplasm. acetyl-CoA C-acetyltransferase (No1), encoded by ERG10.
- acetoacetyl-CoA + acetyl-CoA + H2O + 8.33334e-06 prot_P54874 → 3-hydroxy-3-methylglutaryl-CoA + coenzyme A + H+ in the cytoplasm. hydroxymethylglutaryl CoA synthase (No1), encoded by ERG13.
- acetoacetyl-CoA + coenzyme A + 2.7778e-07 prot_Q9UQW6 → 2 acetyl-CoA in the cytoplasm. acetyl-CoA C-acetyltransferase (reversible) (No1), encoded by ERG10.
- 2 acetyl-CoA [mitochondrion] + 3.0864e-07 prot_Q9UQW6 [cytoplasm] → acetoacetyl-CoA [mitochondrion] + coenzyme A [mitochondrion]. acetyl-CoA C-acetyltransferase (No1), encoded by ERG10.
- acetoacetyl-CoA [mitochondrion] + acetyl-CoA [mitochondrion] + H2O [mitochondrion] + 8.33334e-06 prot_P54874 [cytoplasm] → 3-hydroxy-3-methylglutaryl-CoA [mitochondrion] + coenzyme A [mitochondrion] + H+ [mitochondrion]. hydroxymethylglutaryl CoA synthase (No1), encoded by ERG13.
- acetoacetyl-CoA [mitochondrion] + coenzyme A [mitochondrion] + 2.7778e-07 prot_Q9UQW6 [cytoplasm] → 2 acetyl-CoA [mitochondrion]. acetyl-CoA C-acetyltransferase (reversible) (No1), encoded by ERG10.

Subsystem: Synthesis and degradation of ketone bodies